One subsystem of cokagem C.okamuranus carotenoid curated, a genome-scale metabolic model of Cladosiphon okamuranus: 6 reactions and 23 genes.

- H2O + 1-phosphatidyl-1D-myo-inositol 3,4,5-trisphosphate => a 1-phosphatidyl-1D-myo-inositol 4,5-bisphosphate + phosphate in the cytosol. phosphatidylinositol-3,4,5-trisphosphate 3-phosphatase, encoded by (g15993.t1) or (g15992.t2) or (g15992.t3) or (g15992.t1) or (g8830.t1).
- H2O + a 1-phosphatidyl-1D-myo-inositol 4,5-bisphosphate => phosphate + a 1-phosphatidyl-1D-myo-inositol 4-phosphate in the cytosol. PI(4,5)P2phosphoinositide 5-phosphatase, encoded by (g6326.t1) or (g13457.t1) or (g10691.t1) or (g15618.t1) or (g14354.t1) or (g9769.t1) or (g8284.t1) or (g8283.t1).
- H2O + 1-phosphatidyl-1D-myo-inositol 3,4,5-trisphosphate => a 1-phosphatidyl-1D-myo-inositol 3,4-bisphosphate + phosphate in the cytosol. phosphatidylinositol-3,4,5-trisphosphate 5-phosphatase, encoded by (g14354.t1) or (g9769.t1) or (g14009.t1) or (g15993.t1).
- H2O + a 1-phosphatidyl-1D-myo-inositol 3,4-bisphosphate => a 1-phosphatidyl-1D-myo-inositol 3-phosphate + phosphate in the cytosol. 1-phosphatidyl-1D-myo-inositol-3,4-bisphosphate 4-phosphohydrolase, encoded by (g16464.t2) or (g16464.t1).
- a 1-phosphatidyl-1D-myo-inositol 3-phosphate + H2O => phosphate + a 1-phosphatidyl-1D-myo-inositol in the cytosol. phosphatidylinositol-3-phosphatase, encoded by (g7645.t1) or (g12642.t1) or (g12747.t1) or (g12747.t2) or (g14354.t1) or (g15992.t1) or (g8284.t1) or (g12837.t1) or (g12836.t1) or (g12836.t2) or (g15992.t2) or (g15992.t3).
- a 1-phosphatidyl-1D-myo-inositol 3,4-bisphosphate + H2O => a 1-phosphatidyl-1D-myo-inositol 4-phosphate + phosphate in the cytosol. phosphatidylinositol-3,4-bisphosphate 3-phosphatase, encoded by (g15993.t1) or (g8830.t1) or (g15992.t1) or (g15992.t2) or (g15992.t3).

Genes: g16464.t2, g16464.t1, g15993.t1, g15992.t2, g15992.t3, g15992.t1, g8830.t1, g7645.t1, g12642.t1, g12747.t1, g12747.t2, g14354.t1, g8284.t1, g12837.t1, g12836.t1, g12836.t2, g6326.t1, g13457.t1, g10691.t1, g15618.t1, g9769.t1, g8283.t1, g14009.t1

Subsystem: 3-phosphoinositide degradation